Protein ubiquitination in Aspergillus vadensis CBS 113365

Class: Protein modification. Proteins placed by automatic annotation (unreviewed entries).

Member: glutathione dehydrogenase (ascorbate) (EC 1.8.5.1); glutathione transferase (EC 2.5.1.18). Genes: BO88DRAFT_445267 (A0A319BMD8)
  L-dehydroascorbate + 2 glutathione = glutathione disulfide + L-ascorbate [RHEA:24424]
  RX + glutathione = an S-substituted glutathione + a halide anion + H(+) [RHEA:16437]
Other members. Genes: BO88DRAFT_352251 (A0A319B0Y4), BO88DRAFT_407146 (A0A319B150), BO88DRAFT_116137 (A0A319B2A3), BO88DRAFT_491167 (A0A319B3J3), BO88DRAFT_456887 (A0A319B5U5), BO88DRAFT_402697 (A0A319BIJ9), BO88DRAFT_411987 (A0A319BK77), BO88DRAFT_330219 (A0A319BKS6), BO88DRAFT_440710 (A0A319BL88), BO88DRAFT_397908 (A0A319BLV9), BO88DRAFT_399747 (A0A319BNU9), BO88DRAFT_174308 (A0A319BPA7), BO88DRAFT_428074 (A0A319BSM9), BO88DRAFT_441874 (A0A319C249), BO88DRAFT_129830 (A0A319CC00), BO88DRAFT_97744 (A0A319CDT6), BO88DRAFT_401440 (A0A319D147)
